Organism: Daucus carota
Source: MapMan bin assignment (PLAZA 5.0)

Genes assigned to this bin (2):
- DCAR_005402
- DCAR_025264

MapMan bin: Cellular respiration > oxidative phosphorylation > NADH dehydrogenase complex > non-core modules > alpha subcomplex > component NDUFA3
Identifier: 2.4.1.4.1.3
Parent bin: Cellular respiration > oxidative phosphorylation > NADH dehydrogenase complex > non-core modules > alpha subcomplex
